Murein Biosynthesis in Lewinella persica DSM 23188
Subsystem of EMBL GEMs Lewinella persica DSM 23188, a genome-scale metabolic model of Lewinella persica DSM 23188. It holds 12 reactions and 5 genes.
The model file names no subsystems; reactions are grouped by the subsystem or pathway that their identifiers have in BiGG, VMH, KEGG or MetaCyc, so a group may be only a fragment of its pathway.

- H2O + Two linked disacharide pentapeptide and tripeptide murein units (uncrosslinked, middle of chain) -> D-Alanine + Two linked disacharide tetrapeptide and tripeptide murein units (uncrosslinked, middle of chain) in the periplasm. Murein D,D-carboxypeptidase (murein5p3p) (periplasm) (EC 3.4.16.4), encoded by WP_083926107.1.
- H2O + Two linked disacharide tetrapeptide and tripeptide murein units (uncrosslinked, middle of chain) -> D-Alanine + Two linked disacharide tripeptide murein units (uncrosslinked, middle of chain) in the periplasm. Murein L,D-carboxypeptidase (murein4p3p) (periplasm) (EC 3.4.17.13), no gene assigned.
- 2 Undecaprenyl-diphospho-N-acetylmuramoyl-(N-acetylglucosamine)-L-ala-D-glu-meso-2,6-diaminopimeloyl-D-ala-D-ala [cytosol] -> 2 H+ [cytosol] + 2 Undecaprenyl diphosphate [cytosol] + Two linked disacharide pentapeptide murein units (uncrosslinked, middle of chain) [periplasm]. Murein polymerizing transglycosylase, encoded by WP_020567843.1 or WP_020567981.1 or WP_020568461.1.
- Two linked disacharide pentapeptide murein units (uncrosslinked, middle of chain) -> D-Alanine + Two disacharide linked murein units, pentapeptide crosslinked tetrapeptide (A2pm->D-ala) (middle of chain) in the periplasm. Murein crosslinking transpeptidase 1A:(A2pm->D-ala) (periplasm), encoded by WP_020570040.1.
- H2O + Two disacharide linked murein units, pentapeptide crosslinked tetrapeptide (A2pm->D-ala) (middle of chain) -> D-Alanine + Two disacharide linked murein units, tetrapeptide corsslinked tetrapeptide (A2pm->D-ala) (middle of chain) in the periplasm. Murein D,D-carboxypeptidase (murein5px4p) (periplasm) (EC 3.4.16.4), encoded by WP_083926107.1.
- Two linked disacharide pentapeptide murein units (uncrosslinked, middle of chain) -> D-Alanyl-D-alanine + Two disacharide linked murein units, pentapeptide corsslinked tripeptide (A2pm->A2pm) (middle of chain) in the periplasm. Murein crosslinking transpeptidase 1B:(A2pm->A2pm) (periplasm), encoded by WP_020570040.1.
- H2O + Two linked disacharide pentapeptide murein units (uncrosslinked, middle of chain) -> D-Alanine + Two linked disacharide pentapeptide and tetrapeptide murein units (uncrosslinked, middle of chain) in the periplasm. Murein D,D-carboxypeptidase (murein5p5p) (periplasm) (EC 3.4.16.4), encoded by WP_083926107.1.
- H2O + Two linked disacharide pentapeptide and tetrapeptide murein units (uncrosslinked, middle of chain) -> D-Alanine + Two linked disacharide tetrapeptide murein units (uncrosslinked, middle of chain) in the periplasm. Murein D,D-carboxypeptidase (murein5p4p) (periplasm) (EC 3.4.16.4), encoded by WP_083926107.1.
- H2O + Two linked disacharide tetrapeptide murein units (uncrosslinked, middle of chain) -> D-Alanine + Two linked disacharide tetrapeptide and tripeptide murein units (uncrosslinked, middle of chain) in the periplasm. Murein L,D-carboxypeptidase (murein4p4p) (periplasm) (EC 3.4.17.13), no gene assigned.
- Undecaprenyl-diphospho-N-acetylmuramoyl-(N-acetylglucosamine)-L-ala-D-glu-meso-2,6-diaminopimeloyl-D-ala-D-ala [cytosol] + Two linked disacharide pentapeptide murein units (uncrosslinked, middle of chain) [periplasm] -> H+ [cytosol] + Undecaprenyl diphosphate [cytosol] + Three linked disacharide pentapeptide murein units (uncrosslinked, middle of chain) [periplasm]. Murein polymerizing transglycosylase 2 (three linked units), encoded by WP_020567981.1.
- Three linked disacharide pentapeptide murein units (uncrosslinked, middle of chain) -> 2 D-Alanine + Three disacharide linked murein units (pentapeptide crosslinked tetrapeptide (A2pm->D-ala) tetrapeptide corsslinked tetrapeptide (A2pm->D-ala)) (middle of chain) in the periplasm. Murein crosslinking transpeptidase 1A:(A2pm->D-ala) (periplasm), encoded by WP_020570040.1.
- H2O + Three disacharide linked murein units (pentapeptide crosslinked tetrapeptide (A2pm->D-ala) tetrapeptide corsslinked tetrapeptide (A2pm->D-ala)) (middle of chain) -> D-Alanine + Three disacharide linked murein units (tetrapeptide crosslinked tetrapeptide (A2pm->D-ala) & tetrapeptide corsslinked tetrapeptide (A2pm->D-ala)) (middle of chain) in the periplasm. Murein D,D-carboxypeptidase (murein5px4px4p) (periplasm) (EC 3.4.16.4), encoded by WP_083926107.1.

Genes: WP_020570040.1, WP_083926107.1, WP_020567843.1, WP_020567981.1, WP_020568461.1